Glycine biosynthesis in Klenkia soli

Class: Amino-acid biosynthesis. Proteins placed by automatic annotation (unreviewed entries).

Sub-pathway: glycine from L-serine
Step 1 of 1: glycine hydroxymethyltransferase (EC 2.1.2.1). Genes: glyA (SAMN05660199_00746, A0A1H0EH43)
  (6R)-5,10-methylene-5,6,7,8-tetrahydrofolate + glycine + H2O = (6S)-5,6,7,8-tetrahydrofolate + L-serine [RHEA:15481]
